KDO(2)-lipid A biosynthesis in Paraglaciecola arctica BSs20135

Class: Glycolipid biosynthesis. Proteins placed by automatic annotation (unreviewed entries).

Sub-pathway: KDO(2)-lipid A from CMP-3-deoxy-D-manno-octulosonate and lipid IV(A)
Step 3 of 4: Kdo2-lipid IVA acyltransferase (EC 2.3.1.241). Genes: ddg (GARC_3317, K6ZA04)
  an alpha-Kdo-(2->4)-alpha-Kdo-(2->6)-lipid IVA + a fatty acyl-[ACP] = an alpha-Kdo-(2->4)-alpha-Kdo-(2->6)-(acyl)-lipid IVA + holo-[ACP] [RHEA:69396]

Not placed at a step:
Other members. Genes: acpP (GARC_2592, K6YS88)
